5-phospho-alpha-D-ribose 1-diphosphate biosynthesis in Helicobacter aurati

Class: Metabolic intermediate biosynthesis. Proteins placed by automatic annotation (unreviewed entries).

Sub-pathway: 5-phospho-alpha-D-ribose 1-diphosphate from D-ribose 5-phosphate (route I)
Step 1 of 1: ribose-phosphate diphosphokinase (EC 2.7.6.1). Genes: prs (CQA66_07955, A0A3D8IZE4)
  D-ribose 5-phosphate + ATP = 5-phospho-alpha-D-ribose 1-diphosphate + AMP + H(+) [RHEA:15609]
